Pathway: Nucleotide excision repair - Bacillus stercoris
KEGG pathway bstr03420
Organism: Bacillus stercoris (Prokaryotes > Bacteria > Bacilli > Bacillus)
Genes are placed on KEGG's reference pathway by orthology. The organism may not use every step.
Class: Genetic Information Processing > Replication and repair

Genes:
* mfd (QI003_00335): transcription-repair coupling factor [K03723; EC 5.6.2.4]
* uvrA (QI003_21030): excinuclease ABC subunit UvrA [K03701]
* uvrB (QI003_21035): excinuclease ABC subunit UvrB [K03702]
* uvrC (QI003_17420): excinuclease ABC subunit UvrC [K03703]
* QI003_23675: UvrD-helicase domain-containing protein [K03657; EC 5.6.2.4]
* pcrA (QI003_03625): DNA helicase PcrA [K03657; EC 5.6.2.4]
* yjcD (QI003_06370): ATP-dependent helicase [K03657; EC 5.6.2.4]
* helD (QI003_20215): DNA helicase IV [K03657; EC 5.6.2.4]
* polA (QI003_17735): DNA polymerase I [K02335; EC 2.7.7.7]
* ligA (QI003_03630): NAD-dependent DNA ligase LigA [K01972; EC 6.5.1.2]
